unsaturated, even numbered fatty acid β-oxidation

Organism: Zea mays CML322
Source: MaizeGDB_E2P2_CML322 E2P2 pathway table (computationally predicted pathway/genome database)

Reaction steps:
1. a 2,3,4-saturated (3R)-3-hydroxyacyl-CoA <=> a 2,3,4-saturated (3S)-3-hydroxyacyl-CoA (EC 5.1.2.3; OHBUTYRYL-COA-EPIM-RXN)
   enzyme: 3-hydroxybutyryl-CoA epimerase, encoded by Zm00025ab211400, Zm00025ab246640, Zm00025ab246650, Zm00025ab296730, Zm00025ab353320
2. a 2,3,4-saturated (3R)-3-hydroxyacyl-CoA => a (2E)-2-enoyl-CoA + H2O (EC 4.2.1.119; RXN-7699)
   enzyme: enoyl-CoA hydratase 2, encoded by Zm00025ab091240, Zm00025ab107600, Zm00025ab164520, Zm00025ab219640, Zm00025ab264480, Zm00025ab333330, Zm00025ab342920, Zm00025ab387050
3. a (2E,4Z)-2,4-dienoyl-CoA + NADPH + H+ => a (3E)-3-enoyl-CoA + NADP+ (EC 1.3.1.124; RXN-7835)
   enzyme: 2,4-dienoyl-CoA reductase [(3E)-enoyl-CoA-producing], encoded by Zm00025ab072480, Zm00025ab448090
4. a (3E)-3-enoyl-CoA <=> a (2E)-2-enoyl-CoA (EC 5.3.3.8; RXN-7836)
   enzyme: Delta(3)-Delta(2)-enoyl-CoA isomerase, encoded by Zm00025ab123610, Zm00025ab126810, Zm00025ab211400, Zm00025ab246640, Zm00025ab246650, Zm00025ab270700, Zm00025ab296730, Zm00025ab304510, Zm00025ab337360, Zm00025ab350890, Zm00025ab353320
5. a (2E)-2-enoyl-CoA + H2O <=> a 2,3,4-saturated (3S)-3-hydroxyacyl-CoA (EC 4.2.1.17; ENOYL-COA-HYDRAT-RXN)
   enzyme: enoyl-CoA hydratase, encoded by Zm00025ab023940, Zm00025ab119350, Zm00025ab119420, Zm00025ab211400, Zm00025ab246640, Zm00025ab246650, Zm00025ab255650, Zm00025ab255660, Zm00025ab296730, Zm00025ab330390, Zm00025ab353320, Zm00025ab425450
   follows step 2

Genes (28): Zm00025ab211400, Zm00025ab246640, Zm00025ab246650, Zm00025ab296730, Zm00025ab353320, Zm00025ab091240, Zm00025ab107600, Zm00025ab164520, Zm00025ab219640, Zm00025ab264480, Zm00025ab333330, Zm00025ab342920, Zm00025ab387050, Zm00025ab072480, Zm00025ab448090, Zm00025ab123610, Zm00025ab126810, Zm00025ab270700, Zm00025ab304510, Zm00025ab337360, Zm00025ab350890, Zm00025ab023940, Zm00025ab119350, Zm00025ab119420, Zm00025ab255650, Zm00025ab255660, Zm00025ab330390, Zm00025ab425450

Identifier: PWY-5138
Synonyms: fatty acid β-oxidation IV (unsaturated, even number)
Pathway class: Fatty Acid Degradation
Evidence in the reference record: computational

Summary (from the reference record of this pathway):
Some of the most prevalent fatty acids in lipid storage tissues, such as linoleate and α-linolenate, contain cis-double bonds on even-numbered carbons. When such fatty acids are processed by the first enzyme of the core β-oxidation pathway, short-chain acyl-CoA oxidase (see fatty acid β-oxidation II (peroxisome)), they are converted into a (2E,4Z)-2,4-dienoyl-CoA. This intermediate cannot proceed directly through the core β-oxidation pathway, and must be processed via either of two alternative routes. In the first route a (2E,4Z)-2,4-dienoyl-CoA enters the so called reductase/isomerase pathway, which involves the enzymes 2,4-dienoyl-CoA reductase and delta-3, delta2-enoyl-CoA isomerase. In this route the dienoyl-CoA is converted to a (2E)-2-enoyl-CoA, which can be processed further by the core β-oxidation pathway. Alternatively, a (2E,4Z)-2,4-dienoyl-CoA can be converted to a (2Z)-2-enoyl-CoA through one more cycle of core beta-oxidation pathway. A cis-2-enoyl-CoA cannot be completely degraded via the core β-oxidation pathway since its hydratation yields a 2,3,4-saturated (3R)-3-hydroxyacyl-CoA which is not a substrate for ENZRXN-12592. Thus, the D-3-hydroxyacyl-CoA enters the so called epimerase pathway that involves converting a 2,3,4-saturated (3R)-3-hydroxyacyl-CoA to a 2,3,4-saturated (3S)-3-hydroxyacyl-CoA by ENZRXN-12606. Alternatively, this conversion can be performed by two stereo-specific enoyl-CoA hydratases. The L-3-hydroxyacyl-CoA then returns to the core β-oxidation pathway for complete degradation. The ENZRXN-12609 and ENZRXN-12606 activities, together with two enzyme activities also found in the core β-oxidation pathway, namely ENZRXN-12601 (2-enoyl-CoA hydratase I) and ENZRXN-12592, are attributed to a single multifunctional protein (MFP). Studies in Cucumis sativus cotyledon suggested the epimerase pathway is much more effective than the reductase/isomerase pathway [PMID 1879422], whereas studies in Arabidopsis thaliana indicated that both pathways have a similar contribution [PMID 11080293].
